# RNA biosynthesis > RNA polymerase II-dependent transcription > transcription co-activation > SAGA complex > HAT histone acetyltransferase module > component GCN5/ADA4

Organism: Amborella trichopoda
Source: MapMan bin assignment (PLAZA 5.0)

Genes assigned to this bin (1):
- ATR0665G603

Identifier: 15.3.4.3.1.1
Parent bin: RNA biosynthesis > RNA polymerase II-dependent transcription > transcription co-activation > SAGA complex > HAT histone acetyltransferase module
